Butanoate metabolism - Parolsenella catena
KEGG pathway pcat00650
Organism: Parolsenella catena (Prokaryotes > Bacteria > Actinomycetota > Parolsenella)
Derived from the reference map by orthology, which does not show that the pathway is active here.
Class: Metabolism > Carbohydrate metabolism

[Reactions]
  Pyruvate => Acetyl-CoA. Acetyl-CoA + Formate <=> CoA + Pyruvate (R00212, EC 2.3.1.54). Catalysed by formate C-acetyltransferase: pflD_2 (Pcatena_14030).
  Pyruvate => Acetyl-CoA. 2 Reduced ferredoxin + Acetyl-CoA + CO2 + 2 H+ <=> 2 Oxidized ferredoxin + Pyruvate + CoA (R01196, EC 1.2.7.1). Catalysed by pyruvate-ferredoxin/flavodoxin oxidoreductase: porABG (Pcatena_01120).
  Butanal => Butanoyl-CoA. Butanal + CoA + NAD+ <=> Butanoyl-CoA + NADH + H+ (R01172, EC 1.2.1.10). Catalysed by acetaldehyde dehydrogenase / alcohol dehydrogenase: adhE (Pcatena_06180).
  (S)-3-Hydroxybutanoyl-CoA <=> Acetoacetyl-CoA. (S)-3-Hydroxybutanoyl-CoA + NADP+ <=> Acetoacetyl-CoA + NADPH + H+ (R01976, EC 1.1.1.157). Catalysed by 3-hydroxybutyryl-CoA dehydrogenase: mmgB (Pcatena_03730).
